Organism: Tibeticola sediminis. Proteins placed by automatic annotation (unreviewed entries).

Sub-pathway: thiamine diphosphate from thiamine phosphate
Step 1 of 1: thiamine-phosphate kinase (EC 2.7.4.16). Genes: thiL (EDC62_0983, A0A3N4URD3)
  thiamine phosphate + ATP = thiamine diphosphate + ADP [RHEA:15913]

Not placed at a step:
Other members. Genes: EDC62_1525 (A0A3N4UGQ0)

Pathway: thiamine diphosphate biosynthesis (cofactor biosynthesis) in Tibeticola sediminis.
